# Protein translocation > mitochondrion > outer mitochondrion membrane TOM translocation system

Organism: Actinidia chinensis
Source: MapMan bin assignment (PLAZA 5.0)

Protein translocation > mitochondrion > outer mitochondrion membrane TOM translocation system > component Tom5 (1):
- Actinidia18986

Protein translocation > mitochondrion > outer mitochondrion membrane TOM translocation system > component Tom6 (1):
Actinidia27919

Protein translocation > mitochondrion > outer mitochondrion membrane TOM translocation system > component Tom22 (2):
- Actinidia09517
- Actinidia39930

Protein translocation > mitochondrion > outer mitochondrion membrane TOM translocation system > component Tom20 (3):
Actinidia05904, Actinidia30881, Actinidia20135

Protein translocation > mitochondrion > outer mitochondrion membrane TOM translocation system > component Tom40 (4):
Actinidia23820 Actinidia11646 Actinidia23141 Actinidia34517

Protein translocation > mitochondrion > outer mitochondrion membrane TOM translocation system > component OM64 (1):
Actinidia28053

Identifier: 23.2.1
Parent bin: Protein translocation > mitochondrion
Child terms with annotated genes: Protein translocation > mitochondrion > outer mitochondrion membrane TOM translocation system > component Tom5 (1); Protein translocation > mitochondrion > outer mitochondrion membrane TOM translocation system > component Tom6 (1); Protein translocation > mitochondrion > outer mitochondrion membrane TOM translocation system > component Tom22 (2); Protein translocation > mitochondrion > outer mitochondrion membrane TOM translocation system > component Tom20 (3); Protein translocation > mitochondrion > outer mitochondrion membrane TOM translocation system > component Tom40 (4); Protein translocation > mitochondrion > outer mitochondrion membrane TOM translocation system > component OM64 (1)
